Organism: Streptococcus oralis subsp. dentisani. Proteins placed by automatic annotation (unreviewed entries).

Sub-pathway: UDP-N-acetyl-alpha-D-glucosamine from N-acetyl-alpha-D-glucosamine 1-phosphate
Step 1 of 1: UDP-N-acetylglucosamine diphosphorylase (EC 2.7.7.23); glucosamine-1-phosphate N-acetyltransferase (EC 2.3.1.157). Genes: glmU (CYK16_03250, A0A2I1UE74)
  N-acetyl-alpha-D-glucosamine 1-phosphate + UTP + H(+) = UDP-N-acetyl-alpha-D-glucosamine + diphosphate [RHEA:13509]
  alpha-D-glucosamine 1-phosphate + acetyl-CoA = N-acetyl-alpha-D-glucosamine 1-phosphate + CoA + H(+) [RHEA:13725]

Pathway: UDP-N-acetyl-alpha-D-glucosamine biosynthesis (nucleotide-sugar biosynthesis) in Streptococcus oralis subsp. dentisani.
